DUMP biosynthesis in Candidatus Glomeribacter gigasporarum BEG34

Class: Pyrimidine metabolism. Proteins placed by automatic annotation (unreviewed entries).

Sub-pathway: dUMP from dCTP (dUTP route)
Step 1 of 2: dCTP deaminase (EC 3.5.4.13). Genes: dcd (CAGGBEG34_220031, G2J934)
  dCTP + H2O + H(+) = dUTP + NH4(+) [RHEA:22680]
